Organism: Bacteroides nordii CL02T12C05
Category: Metabolic
Propagated by homology from PW002108

Summary
2-oxoglutarate dehydrogenase complex is consisted of oxoglutarate decarboxylase, dihydrolipoyl succinyltransferase and dihydrolipoyl dehydrogenase), which is a rate-limiting enzyme of the citric acid cycle (TCA cycle) in prokaryote. The reaction that catalyzed by 2-oxoglutarate dehydrogenase complex can be generalized as 2-oxoglutarate + coenzyme A + NAD+ → succinyl-CoA + CO2 + NADH. During the OGDHC reaction cycle, 2-oxoglutarate is bound and decarboxylated by E1(o), a thiamin-diphosphate cofactor containing enzyme. The succinyl group is transferred to the lipoyl domain of E2(o) where it is carried to the active site and transferred to coenzyme A, forming succinyl-CoA. During this transfer the lipoyl group is reduced to dihydrolipoyl. The succinyl-CoA is released and the lipoyl domain of E2(o) is oxidized by E3 via transfer of protons to NAD, forming NADH and regenerating the lipoyl group back to lipoyllysine for another cycle. Under aerobic growth conditions the OGDHC not only catalyzes a key reaction in the TCA cycle, it also provides succinyl-CoA for methionine and lysine biosynthesis, the latter pathway also leading to peptidoglycan biosynthesis. The synthesis of the OGDHC is repressed by anaerobiosis and is also subject to glucose repression. It is induced by aerobic growth on acetate. (EcoCyc)

Compounds and other labels in the diagram
a [2-oxoglutarate dehydrogenase E2 protein] N6-dihydrolipoyl-L-lysine; a [2-oxoglutarate dehydrogenase E2 protein] N6-lipoyl-L-lysine; a [2-oxoglutarate dehydrogenase E2 protein] N6-S-succinyldihydrolipoyl-L-lysine; Carbon dioxide; Coenzyme A; Hydrogen Ion; NAD; NADH; Oxoglutaric acid; Succinyl-CoA

Pathway: 2-Oxoglutarate Decarboxylation to Succinyl-CoA (PW336583)